Carotenoid biosynthesis - Tessaracoccus aquimaris
KEGG pathway tes00906
Organism: Tessaracoccus aquimaris (Prokaryotes > Bacteria > Actinomycetota > Tessaracoccus)
The steps and any description are KEGG's general ones. This genome's genes are matched to them by orthology.
Class: Metabolism > Metabolism of terpenoids and polyketides

## Lycopene biosynthesis, geranylgeranyl-PP => lycopene (module M00097, complete in this genome)
1) Geranylgeranyl diphosphate => Prephytoene diphosphate. 2 Geranylgeranyl diphosphate <=> Diphosphate + Prephytoene diphosphate (R02065, EC 2.5.1.32). Catalysed by 15-cis-phytoene synthase: BW730_02780.
2) Prephytoene diphosphate => 15-cis-Phytoene. Prephytoene diphosphate <=> Diphosphate + 15-cis-Phytoene (R04218, EC 2.5.1.32). Catalysed by 15-cis-phytoene synthase: BW730_02780.
3) 15-cis-Phytoene => 15,9'-dicis-Phytofluene. Reaction R09653. No gene is listed for this step.
4) 15,9'-dicis-Phytofluene => 9,15,9'-tricis-zeta-Carotene. Reaction R09654. No gene is listed for this step.
5) 9,15,9'-tricis-zeta-Carotene => 9,9'-dicis-zeta-Carotene. Reaction R09655. No gene is listed for this step.
6) 9,9'-dicis-zeta-Carotene => 7,9,9'-tricis-Neurosporene. Reaction R09656. No gene is listed for this step.
7) 7,9,9'-tricis-Neurosporene => 7,9,7',9'-tetracis-Lycopene. Reaction R09658. No gene is listed for this step.
8) 7,9,7',9'-tetracis-Lycopene => Lycopene. Reaction R07512. No gene is listed for this step.
9) From the product of step 2: 15-cis-Phytoene => all-trans-Phytofluene. 15-cis-Phytoene + Acceptor <=> all-trans-Phytofluene + Reduced acceptor (R09692, EC 1.3.99.28, 1.3.99.29, 1.3.99.31). Catalysed by phytoene desaturase: BW730_02785.
10) all-trans-Phytofluene => all-trans-zeta-Carotene. all-trans-Phytofluene + Acceptor <=> all-trans-zeta-Carotene + Reduced acceptor (R04787, EC 1.3.99.28, 1.3.99.29, 1.3.99.31). Catalysed by phytoene desaturase: BW730_02785.
11) all-trans-zeta-Carotene => all-trans-Neurosporene. all-trans-zeta-Carotene + Reduced acceptor + Oxygen <=> all-trans-Neurosporene + 2 H2O + Acceptor (R04798, EC 1.3.99.26, 1.3.99.28, 1.3.99.31). Catalysed by phytoene desaturase: BW730_02785.
12) all-trans-Neurosporene => Lycopene. all-trans-Neurosporene + Reduced acceptor + Oxygen <=> Lycopene + Acceptor + 2 H2O (R04800, EC 1.3.99.26, 1.3.99.31). Catalysed by phytoene desaturase: BW730_02785.

## Further reactions
Prephytoene diphosphate => 15-cis-Phytoene. Prephytoene diphosphate <=> all-trans-Phytoene + Diphosphate (R07270, EC 2.5.1.32). Catalysed by 15-cis-phytoene synthase: BW730_02780.
gamma-Carotene => Chlorobactene. gamma-Carotene + 2 Acceptor <=> Chlorobactene + 2 Reduced acceptor (R07541, EC 1.3.99.39). Catalysed by carotenoid phi-ring synthase / carotenoid chi-ring synthase: BW730_02775.
beta-Carotene => beta-Isorenieratene. beta-Carotene + 2 Acceptor <=> beta-Isorenieratene + 2 Reduced acceptor (R07857, EC 1.3.99.39). Catalysed by carotenoid phi-ring synthase / carotenoid chi-ring synthase: BW730_02775.
beta-Isorenieratene => Isorenieratene. beta-Isorenieratene + 2 Acceptor <=> Isorenieratene + 2 Reduced acceptor (R07858, EC 1.3.99.39). Catalysed by carotenoid phi-ring synthase / carotenoid chi-ring synthase: BW730_02775.

## Modules complete in this genome
Lycopene biosynthesis, geranylgeranyl-PP => lycopene (M00097)
